Organism: Zoysia japonica ssp. nagirizaki
Source: MapMan bin assignment (PLAZA 5.0)

Genes assigned to this bin (2):
- Zjn_sc00002.1.g07840.1.sm.mkhc
- Zjn_sc00003.1.g06170.1.am.mk

MapMan bin: Protein homeostasis > ubiquitin-proteasome system > ubiquitin-fold protein conjugation > UFM conjugation > UFM-conjugation E2 protein
Identifier: 19.2.2.6.3
Parent bin: Protein homeostasis > ubiquitin-proteasome system > ubiquitin-fold protein conjugation > UFM conjugation
